One subsystem of EMBL GEMs Acinetobacter towneri DSM 14962 CIP 107472, a genome-scale metabolic model of Acinetobacter towneri DSM 14962 CIP 107472: 8 reactions and 9 genes.
The model file names no subsystems; reactions are grouped by the subsystem or pathway that their identifiers have in BiGG, VMH, KEGG or MetaCyc, so a group may be only a fragment of its pathway.

- Isocitrate → Glyoxylate + Succinate in the cytosol. Isocitrate lyase (EC 4.1.3.1), encoded by WP_004977281.1.
- Acetyl-CoA + Glyoxylate + H2O → CoA + H+ + L-Malate in the cytosol. Malate synthase (EC 2.3.3.9), encoded by J4G44_RS08135 [WP_004976757_1].
- L-Malate + NAD+ → CO2 + NADH + Pyruvate in the cytosol. Malic enzyme (NAD) (EC 1.1.1.39), encoded by J4G44_RS03030 [WP_004970216_1].
- L-Malate + NADP+ → CO2 + NADPH + Pyruvate in the cytosol. Malic enzyme (NADP) (EC 1.1.1.40), encoded by J4G44_RS10800 [WP_004972754_1].
- H2O + Diphosphate → H+ + 2 Phosphate in the cytosol. Inorganic diphosphatase (EC 3.6.1.1), encoded by WP_004971640.1 or mazG [WP_004975111_1] or ppa [WP_004975651_1].
- H2O + Inorganic triphosphate → H+ + Phosphate + Diphosphate in the cytosol. Inorganic triphosphatase (EC 3.6.1.25), encoded by WP_004971640.1.
- CO2 + H2O + Phosphoenolpyruvate → H+ + Oxaloacetate + Phosphate in the cytosol. Phosphoenolpyruvate carboxylase (EC 4.1.1.31), encoded by WP_004970349.1.
- ATP + Oxaloacetate → ADP + CO2 + Phosphoenolpyruvate in the cytosol. Phosphoenolpyruvate carboxykinase (EC 4.1.1.49), encoded by J4G44_RS06090 [WP_004972137_1].

Genes: WP_004977281.1, J4G44_RS08135, J4G44_RS03030, J4G44_RS10800, WP_004971640.1, mazG, ppa, WP_004970349.1, J4G44_RS06090

Subsystem: Anaplerotic Reactions